Organism: Cucumis sativus
Source: MapMan bin assignment (MapMan store resource 536)

Subgroup 1 (1):
csav3_1g001920

Regulatory protein (MRF) protein translation (1):
csav3_1g009180

Regulatory protein (TAP46) protein phosphatase complex (1):
csav3_5g037660

MapMan bin: Multi-process regulation > TOR (Target Of Rapamycin) signalling > TOR kinase substrates
Identifier: 27.10.2
Parent bin: Multi-process regulation > TOR (Target Of Rapamycin) signalling
Child terms with annotated genes: Multi-process regulation > TOR (Target Of Rapamycin) signalling > TOR kinase substrates > TOR-dependent kinase (S6K) (1); Multi-process regulation > TOR (Target Of Rapamycin) signalling > TOR kinase substrates > TOR-dependent regulatory protein (MRF) of protein translation (1); Multi-process regulation > TOR (Target Of Rapamycin) signalling > TOR kinase substrates > TOR-dependent regulatory protein (TAP46) of protein phosphatase complex (1)
